# Biosynthesis of various plant secondary metabolites - Candidatus Paraluminiphilus aquimaris
KEGG pathway paqm00999
Organism: Candidatus Paraluminiphilus aquimaris (Prokaryotes > Bacteria > other Gammaproteobacteria > Paraluminiphilus)
The steps and any description are KEGG's general ones. This genome's genes are matched to them by orthology.
Class: Metabolism > Biosynthesis of other secondary metabolites

[Reactions]
- L-Methionine => S-Adenosyl-L-methionine. Orthophosphate + Diphosphate + S-Adenosyl-L-methionine <=> ATP + L-Methionine + H2O (R00177, EC 2.5.1.6). Catalysed by S-adenosylmethionine synthetase: E0F26_02330.
- cis-beta-D-Glucosyl-2-hydroxycinnamate => cis-2-Hydroxycinnamate. cis-beta-D-Glucosyl-2-hydroxycinnamate + H2O <=> cis-2-Hydroxycinnamate + D-Glucose (R04998, EC 3.2.1.21). Catalysed by beta-glucosidase: E0F26_01550, E0F26_10040, E0F26_10095.
- 3-Dehydroshikimate => 3,5-Dehydroshikimate. 3-Dehydroshikimate + NADP+ <=> 3,5-Dehydroshikimate + NADPH + H+ (R12885, EC 1.1.1.25). Catalysed by shikimate dehydrogenase: E0F26_02830.
